Lysine biosynthesis - Zea mays (maize)
KEGG pathway zma00300
Organism: Zea mays (maize) (Eukaryotes > Plants > Monocots > Grass family)
Genes are placed on KEGG's reference pathway by orthology. The organism may not use every step.
Class: Metabolism > Amino acid metabolism

## Lysine biosynthesis, DAP aminotransferase pathway, aspartate => lysine (module M00527, complete in this genome)
(1) L-Aspartate => 4-Phospho-L-aspartate. ATP + L-Aspartate <=> ADP + 4-Phospho-L-aspartate (R00480, EC 2.7.2.4). Catalysed by aspartate kinase: 100136881, 100279553, 103628892, 103644325; bifunctional aspartokinase / homoserine dehydrogenase 1: 100280067, AKHSDH1 (542249), 542708.
(2) 4-Phospho-L-aspartate => L-Aspartate 4-semialdehyde. L-Aspartate 4-semialdehyde + Orthophosphate + NADP+ <=> 4-Phospho-L-aspartate + NADPH + H+ (R02291, EC 1.2.1.11). Catalysed by aspartate-semialdehyde dehydrogenase: 100191334.
(3) L-Aspartate 4-semialdehyde => (2S,4S)-4-Hydroxy-2,3,4,5-tetrahydrodipicolinate. L-Aspartate 4-semialdehyde + Pyruvate <=> (2S,4S)-4-Hydroxy-2,3,4,5-tetrahydrodipicolinate + H2O (R10147, EC 4.3.3.7). Catalysed by 4-hydroxy-tetrahydrodipicolinate synthase: 100282239, 542379.
(4) (2S,4S)-4-Hydroxy-2,3,4,5-tetrahydrodipicolinate => 2,3,4,5-Tetrahydrodipicolinate. 2,3,4,5-Tetrahydrodipicolinate + NAD+ + H2O <=> (2S,4S)-4-Hydroxy-2,3,4,5-tetrahydrodipicolinate + NADH + H+ (R04198, EC 1.17.1.8). Catalysed by 4-hydroxy-tetrahydrodipicolinate reductase: 100194039, 100272879. Alternatively: 2,3,4,5-Tetrahydrodipicolinate + NADP+ + H2O <=> (2S,4S)-4-Hydroxy-2,3,4,5-tetrahydrodipicolinate + NADPH + H+ (R04199, EC 1.17.1.8). Catalysed by 4-hydroxy-tetrahydrodipicolinate reductase: 100194039, 100272879.
(5) 2,3,4,5-Tetrahydrodipicolinate <=> LL-2,6-Diaminoheptanedioate. LL-2,6-Diaminoheptanedioate + 2-Oxoglutarate <=> 2,3,4,5-Tetrahydrodipicolinate + L-Glutamate + H2O (R07613, EC 2.6.1.83). Catalysed by LL-diaminopimelate aminotransferase: 100283445, 103632470, 103639249.
(6) LL-2,6-Diaminoheptanedioate <=> meso-2,6-Diaminoheptanedioate (R02735, EC 5.1.1.7). Catalysed by diaminopimelate epimerase: 100191234, 100273435, 111590164.
(7) meso-2,6-Diaminoheptanedioate => L-Lysine. meso-2,6-Diaminoheptanedioate <=> L-Lysine + CO2 (R00451, EC 4.1.1.20). Catalysed by diaminopimelate decarboxylase: 100217223, 100273126.

## Further reactions
  L-Homoserine <=> L-Aspartate 4-semialdehyde. L-Homoserine + NAD+ <=> L-Aspartate 4-semialdehyde + NADH + H+ (R01773, EC 1.1.1.3). Catalysed by homoserine dehydrogenase: 100282632; bifunctional aspartokinase / homoserine dehydrogenase 1: 100280067, AKHSDH1, 542708.
  L-Homoserine <=> L-Aspartate 4-semialdehyde. L-Homoserine + NADP+ <=> L-Aspartate 4-semialdehyde + NADPH + H+ (R01775, EC 1.1.1.3). Catalysed by homoserine dehydrogenase: 100282632; bifunctional aspartokinase / homoserine dehydrogenase 1: 100280067, AKHSDH1, 542708.

## Compounds on the reference map, across all species
Acetyl-CoA; 2-Oxoglutarate; L-Lysine; L-Aspartate; L-Homoserine; 2-Oxoadipate; L-Aspartate 4-semialdehyde; N6-(L-1,3-Dicarboxypropyl)-L-lysine; LL-2,6-Diaminoheptanedioate; meso-2,6-Diaminoheptanedioate; L-2-Aminoadipate; (R)-2-Hydroxybutane-1,2,4-tricarboxylate; 4-Phospho-L-aspartate; L-2-Amino-6-oxoheptanedioate; 2,3,4,5-Tetrahydrodipicolinate; (Z)-But-1-ene-1,2,4-tricarboxylate; L-2-Aminoadipate 6-semialdehyde; N6-Acetyl-LL-2,6-diaminoheptanedioate; N-Succinyl-LL-2,6-diaminoheptanedioate; N-Succinyl-2-L-amino-6-oxoheptanedioate; UDP-N-acetylmuramoyl-L-alanyl-gamma-D-glutamyl-meso-2,6-diaminopimelate; UDP-N-acetylmuramoyl-L-alanyl-D-glutamyl-6-carboxy-L-lysyl-D-alanyl-D-alanine; alpha-Aminoadipoyl-S-acyl enzyme; N-Acetyl-L-2-amino-6-oxopimelate; L-2-Aminoadipate adenylate; Homoisocitrate; L-Pyrrolysine; LysW-gamma-L-alpha-aminoadipate; LysW-gamma-L-alpha-aminoadipyl 6-phosphate; LysW-gamma-L-alpha-aminoadipate 6-semialdehyde; LysW-gamma-L-lysine; (2S,4S)-4-Hydroxy-2,3,4,5-tetrahydrodipicolinate; (2R,3R)-3-Methylornithine; (2R,3R)-3-Methylornithinyl-N6-lysine; (2R,3R)-3-Methylglutamyl-5-semialdehyde-N6-lysine

## Modules complete in this genome
  Lysine biosynthesis, DAP aminotransferase pathway, aspartate => lysine (M00527)

## Related pathways
  Glycolysis / Gluconeogenesis; Citrate cycle (TCA cycle); Alanine, aspartate and glutamate metabolism; Glycine, serine and threonine metabolism; Lysine degradation; Pyruvate metabolism; Tropane, piperidine and pyridine alkaloid biosynthesis

## References
  Ledwidge R and Blanchard JS. The dual biosynthetic capability of N-acetylornithine aminotransferase in arginine and lysine biosynthesis. Biochemistry 38:3019-3024 (1999) doi:10.1021/bi982574a
  Fuchs TM et al. Characterization of a bordetella pertussis diaminopimelate (DAP) biosynthesis locus identifies dapC, a novel gene coding for an N-succinyl-L,L-DAP aminotransferase. J Bacteriol 182:3626-3631 (2000) doi:10.1128/JB.182.13.3626-3631.2000
  Zabriskie TM and Jackson MD. Lysine biosynthesis and metabolism in fungi. Nat Prod Rep 17:85-97 (2000) doi:10.1039/A801345D
  Rodionov DA et al. Regulation of lysine biosynthesis and transport genes in bacteria: yet another RNA riboswitch? Nucleic Acids Res 31:6748-57 (2003) doi:10.1093/nar/gkg900
  Velasco AM et al. Molecular evolution of the lysine biosynthetic pathways. J Mol Evol 55:445-59 (2002) doi:10.1007/s00239-002-2340-2
  Miyazaki T et al. alpha-Aminoadipate aminotransferase from an extremely thermophilic bacterium, Thermus thermophilus. Microbiology 150:2327-34 (2004) doi:10.1099/mic.0.27037-0
  Goh DL et al. Characterization of the human gene encoding alpha-aminoadipate aminotransferase (AADAT). Mol Genet Metab 76:172-80 (2002) doi:10.1016/S1096-7192(02)00037-9
  Nishiyama M. [Novel lysine biosynthesis: a key to elucidate evolution of metabolic and biosynthetic pathways] Tanpakushitsu Kakusan Koso 49:758-63 (2004)
  Nishida H et al. A prokaryotic gene cluster involved in synthesis of lysine through the amino adipate pathway: a key to the evolution of amino acid biosynthesis. Genome Res 9:1175-83 (1999) doi:10.1101/gr.9.12.1175
  Sakai H et al. Crystal structure of a lysine biosynthesis enzyme, LysX, from Thermus thermophilus HB8. J Mol Biol 332:729-40 (2003) doi:10.1016/S0022-2836(03)00946-X
  Hudson AO et al. An LL-diaminopimelate aminotransferase defines a novel variant of the lysine biosynthesis pathway in plants. Plant Physiol 140:292-301 (2006) doi:10.1104/pp.105.072629
  Horie A et al. Discovery of proteinaceous N-modification in lysine biosynthesis of Thermus thermophilus. Nat Chem Biol 5:673-9 (2009) doi:10.1038/nchembio.198
  Dairi T et al. Convergent strategies in biosynthesis. Nat Prod Rep 28:1054-86 (2011) doi:10.1039/c0np00047g
  Gaston MA et al. Functional context, biosynthesis, and genetic encoding of pyrrolysine. Curr Opin Microbiol 14:342-9 (2011) doi:10.1016/j.mib.2011.04.001
